A KEGG organism pathway
Organism: Aegicerorhabdus qinzhovensis (Prokaryotes > Bacteria > other Gammaproteobacteria > Aegicerorhabdus)
Derived from the reference map by orthology, which does not show that the pathway is active here.
Only part of this genome's gene assignments is listed here.

Genes
  polA (WDB71_15375): DNA polymerase I [K02335; EC 2.7.7.7]

Name of this pathway: Nucleotide excision repair - Aegicerorhabdus qinzhovensis
KEGG pathway aqn03420
Class: Genetic Information Processing > Replication and repair
